One subsystem of EMBL GEMs Marinobacterium profundum PAMC 27536, a genome-scale metabolic model of Marinobacterium profundum PAMC 27536: 5 reactions and 2 genes.
The model file names no subsystems; reactions are grouped by the subsystem or pathway that their identifiers have in BiGG, VMH, KEGG or MetaCyc, so a group may be only a fragment of its pathway.

reaction | equation | compartment | EC | gene rule | PMID
Nicotinate-mononucleotide adenylyltransferase | ATP + Deamino-NAD+ + L-Glutamine + H2O => AMP + L-Glutamate + H+ + Nicotinamide adenine dinucleotide + Diphosphate | cytosol | 6.3.5.1 | WP_082708979.1 | -
Nicotinamide ribonucleotide phosphohydrolase | H2O + NMN => Phosphate + N Ribosylnicotinamide C11H15N2O5 | cytosol | 3.1.3.5 | WP_067292737.1 | -
Purine nucleoside phosphorylase | Phosphate + N Ribosylnicotinamide C11H15N2O5 <=> H+ + Nicotinamide + Alpha-D-Ribose 1-phosphate | cytosol | 2.4.2.1 | - | -
Nucleotide phosphatase | H+ + Nicotinate + Alpha-D-Ribose 1-phosphate => Phosphate + Nicotinate D-ribonucleoside | cytosol | 2.4.2.1 | - | -
Nicotinate D-ribonucleotide synthase (ATP) | ATP + Nicotinate D-ribonucleoside => ADP + H+ + Nicotinate D-ribonucleotide | cytosol | 2.7.1.173 | WP_067292737.1 | -

Genes: WP_082708979.1, WP_067292737.1

Subsystem: NAD Metabolism